Selenocysteinyl-tRNA(Sec) biosynthesis in Listeria kieliensis

Class: Aminoacyl-tRNA biosynthesis. Proteins placed by automatic annotation (unreviewed entries).

Sub-pathway: L-seryl-tRNA(Sec) from L-serine and tRNA(Sec)
Step 1 of 1: serine--tRNA ligase (EC 6.1.1.11). Genes: serS (UR08_09675, A0A3D8TQN4)
  tRNA(Ser) + L-serine + ATP = L-seryl-tRNA(Ser) + AMP + diphosphate + H(+) [RHEA:12292]
  tRNA(Sec) + L-serine + ATP = L-seryl-tRNA(Sec) + AMP + diphosphate + H(+) [RHEA:42580]
